Pathway: Other glycan degradation - Pseudomyxococcus hansupus
KEGG pathway mym00511
Organism: Pseudomyxococcus hansupus (Prokaryotes > Bacteria > Myxococcota > Pseudomyxococcus)
Projected from a reference pathway through KEGG orthologs, so not all of it need apply to this organism.
Only part of this genome's gene assignments is listed here.
Class: Metabolism > Glycan biosynthesis and metabolism

[Genes]
  A176_000329: hypothetical protein [K01190; EC 3.2.1.23]
  A176_004222: putative glycosyl hydrolase [K01201; EC 3.2.1.45]
